Organism: Spirodela polyrhiza
Source: MapMan bin assignment (MapMan store resource 545)

Genes assigned to this bin (2):
- spipo31g0012200
- spipo31g0012300

MapMan bin: Cell wall organisation > cellulose > cellulose-hemicellulose network assembly > regulatory protein (CTL)
Identifier: 21.1.2.1
Parent bin: Cell wall organisation > cellulose > cellulose-hemicellulose network assembly
